A KEGG organism pathway
Organism: Corynebacterium glaucum (Prokaryotes > Bacteria > Actinomycetota > Corynebacterium)
Genes are placed on KEGG's reference pathway by orthology. The organism may not use every step.

Reaction sequence 1 (genes listed for only part of it):
Step 1: CO2 + D-Ribulose 1,5-bisphosphate => 3-Phospho-D-glycerate. Reaction R00024. No gene is listed for this step.
Step 2: 3-Phospho-D-glycerate => 3-Phospho-D-glyceroyl phosphate. ATP + 3-Phospho-D-glycerate <=> ADP + 3-Phospho-D-glyceroyl phosphate (R01512, EC 2.7.2.3). Catalysed by phosphoglycerate kinase: pgk (CGLAU_06710).
Step 3: 3-Phospho-D-glyceroyl phosphate => D-Glyceraldehyde 3-phosphate. D-Glyceraldehyde 3-phosphate + Orthophosphate + NAD+ <=> 3-Phospho-D-glyceroyl phosphate + NADH + H+ (R01061, EC 1.2.1.12). Catalysed by glyceraldehyde 3-phosphate dehydrogenase (phosphorylating): gap2 (CGLAU_06715), gap1 (CGLAU_03990).
Step 4: D-Glyceraldehyde 3-phosphate <=> Glycerone phosphate (R01015, EC 5.3.1.1). Catalysed by triosephosphate isomerase (TIM): tpiA (CGLAU_06705).
Step 5: D-Glyceraldehyde 3-phosphate + Glycerone phosphate => D-Fructose 1,6-bisphosphate. D-Fructose 1,6-bisphosphate <=> Glycerone phosphate + D-Glyceraldehyde 3-phosphate (R01068, EC 4.1.2.13). Catalysed by fructose-bisphosphate aldolase, class II: fba (CGLAU_11075).
Step 6: D-Fructose 1,6-bisphosphate => D-Fructose 6-phosphate. D-Fructose 1,6-bisphosphate + H2O <=> D-Fructose 6-phosphate + Orthophosphate (R00762, EC 3.1.3.11). Catalysed by fructose-1,6-bisphosphatase II: glpX (CGLAU_04420).
Step 7: D-Fructose 6-phosphate + D-Glyceraldehyde 3-phosphate <=> D-Erythrose 4-phosphate + D-Xylulose 5-phosphate (R01067, EC 2.2.1.1). Catalysed by transketolase: tkt (CGLAU_06675).
Step 8: D-Erythrose 4-phosphate + Glycerone phosphate => Sedoheptulose 1,7-bisphosphate. Sedoheptulose 1,7-bisphosphate <=> Glycerone phosphate + D-Erythrose 4-phosphate (R01829, EC 4.1.2.13). Catalysed by fructose-bisphosphate aldolase, class II: fba.
Step 9: From the product of step 7: D-Erythrose 4-phosphate + D-Fructose 6-phosphate => Sedoheptulose 7-phosphate + D-Glyceraldehyde 3-phosphate. Sedoheptulose 7-phosphate + D-Glyceraldehyde 3-phosphate <=> D-Erythrose 4-phosphate + D-Fructose 6-phosphate (R08575, EC 2.2.1.2). Catalysed by transaldolase: tal (CGLAU_06680).
Step 10: From the product of step 8: Sedoheptulose 1,7-bisphosphate => Sedoheptulose 7-phosphate. Reaction R01845. No gene is listed for this step.
Step 11: Sedoheptulose 7-phosphate + D-Glyceraldehyde 3-phosphate <=> D-Ribose 5-phosphate + D-Xylulose 5-phosphate (R01641, EC 2.2.1.1). Catalysed by transketolase: tkt.
Step 12: D-Ribose 5-phosphate <=> D-Ribulose 5-phosphate (R01056, EC 5.3.1.6). Catalysed by ribose 5-phosphate isomerase B: rpiB (CGLAU_09900).
Step 13: From the product of step 11: D-Xylulose 5-phosphate => D-Ribulose 5-phosphate. D-Ribulose 5-phosphate <=> D-Xylulose 5-phosphate (R01529, EC 5.1.3.1). Catalysed by ribulose-phosphate 3-epimerase: rpe (CGLAU_06765).
Step 14: D-Ribulose 5-phosphate => D-Ribulose 1,5-bisphosphate. Reaction R01523. No gene is listed for this step.

Further reactions:
Oxaloacetate => (S)-Malate. (S)-Malate + NAD+ <=> Oxaloacetate + NADH + H+ (R00342, EC 1.1.1.37). Catalysed by malate dehydrogenase: mdh (CGLAU_09775).

The pathway described above: Carbon fixation in photosynthetic organisms - Corynebacterium glaucum
KEGG pathway cgv00710
Class: Metabolism > Energy metabolism
